Organism: Aquipseudomonas ullengensis. Proteins placed by automatic annotation (unreviewed entries).

Sub-pathway: AMP from ADP
Step 1 of 1: adenylate kinase (EC 2.7.4.3). Genes: adk (H3H51_11720, A0A7W4LM44)
  AMP + ATP = 2 ADP [RHEA:12973]

Sub-pathway: AMP from adenine
Step 1 of 1: adenine phosphoribosyltransferase (EC 2.4.2.7). Genes: apt (H3H51_14180, A0A7W4LN18)
  AMP + diphosphate = 5-phospho-alpha-D-ribose 1-diphosphate + adenine [RHEA:16609]

Pathway: AMP biosynthesis via salvage pathway (purine metabolism) in Aquipseudomonas ullengensis.
